L-valine degradation in Acinetobacter baumannii AB0057

Class: Amino-acid degradation. Proteins placed by automatic annotation (unreviewed entries).

Member: 3-hydroxyisobutyrate dehydrogenase (EC 1.1.1.31). Genes: AB57_0145 (A0A7U4DF72)
  3-hydroxy-2-methylpropanoate + NAD(+) = 2-methyl-3-oxopropanoate + NADH + H(+) [RHEA:17681]
